MapMan bin: Protein homeostasis > ubiquitin-proteasome system > ubiquitin-fold protein conjugation > SUMO conjugation (sumoylation) > SUMO conjugation E2 enzyme (SCE1)
Species: Cucumis sativus
Database: MapMan bin assignment (MapMan store resource 536)
Identifier: 19.2.2.2.3
Parent bin: Protein homeostasis > ubiquitin-proteasome system > ubiquitin-fold protein conjugation > SUMO conjugation (sumoylation)

Genes assigned to this bin (1):
- csav3_2g035660
